Organism: Streptomyces nigrescens. Proteins placed by automatic annotation (unreviewed entries).

Sub-pathway: L-serine from 3-phospho-D-glycerate
Step 1 of 3: phosphoglycerate dehydrogenase (EC 1.1.1.95); 2-oxoglutarate reductase (EC 1.1.1.399). Genes: serA (Sliba_23390, A0A640TI04)
  (2R)-3-phosphoglycerate + NAD(+) = 3-phosphooxypyruvate + NADH + H(+) [RHEA:12641]
  (R)-2-hydroxyglutarate + NAD(+) = 2-oxoglutarate + NADH + H(+) [RHEA:49612]

Pathway: L-serine biosynthesis (amino-acid biosynthesis) in Streptomyces nigrescens.
